Cellular respiration > oxidative phosphorylation
Musa acuminata, MapMan bin assignment (PLAZA 5.0)

Identifier: 2.4
Parent bin: Cellular respiration
Child terms with annotated genes: Cellular respiration > oxidative phosphorylation > NADH dehydrogenase complex (68); Cellular respiration > oxidative phosphorylation > alternative NAD(P)H dehydrogenase activities (15); Cellular respiration > oxidative phosphorylation > cytochrome c reductase complex (31); Cellular respiration > oxidative phosphorylation > cytochrome c (12); Cellular respiration > oxidative phosphorylation > cytochrome c oxidase complex (28); Cellular respiration > oxidative phosphorylation > ATP synthase complex (29)

Cellular respiration > oxidative phosphorylation > NADH dehydrogenase complex (68):
Ma00_g02340, Ma01_g02660, Ma01_g03090, Ma01_g04610, Ma01_g05190, Ma01_g06370, Ma01_g15640, Ma01_g16780, Ma02_g01780, Ma02_g03900, Ma02_g05550, Ma02_g08100, Ma02_g08640, Ma02_g12880, Ma02_g15030, Ma03_g07290, Ma03_g09080, Ma03_g09120, Ma03_g17100, Ma03_g18170, Ma03_g19010, Ma03_g28650, Ma04_g04490, Ma04_g12310, Ma04_g20290,
Ma04_g29090, Ma04_g36160, Ma04_g39360, Ma05_g00860, Ma05_g01390, Ma05_g02000, Ma05_g07610, Ma05_g13260, Ma05_g14000, Ma05_g14970, Ma05_g16610, Ma05_g26790, Ma06_g10320, Ma06_g29280, Ma06_g30590, Ma07_g02020, Ma07_g07630, Ma07_g19560, Ma07_g23400, Ma07_g25780, Ma08_g03430, Ma08_g03440, Ma08_g15740, Ma08_g17460, Ma08_g29600,
Ma08_g31500, Ma09_g11020, Ma09_g11030, Ma09_g21050, Ma09_g25540, Ma09_g25570, Ma10_g09000, Ma10_g29140, Ma11_g05990, Ma11_g10950, Ma11_g12870, Ma11_g14650, Ma11_g17370, Ma11_g19200, Ma11_g23770, mito3_g00140, mito5_g00030, mito8_g00030

Cellular respiration > oxidative phosphorylation > alternative NAD(P)H dehydrogenase activities (15):
Ma01_g21760, Ma05_g03580, Ma06_g05780, Ma06_g16510, Ma06_g35800, Ma09_g03570, Ma07_g00070, Ma05_g30790, Ma06_g01210, Ma04_g40160, Ma06_g03040, Ma02_g03110, Ma03_g24110, Ma06_g02890, Ma01_g21770

Cellular respiration > oxidative phosphorylation > cytochrome c reductase complex (31):
Ma01_g00410 Ma01_g06990 Ma01_g11430 Ma02_g02050 Ma02_g15410 Ma02_g15530 Ma02_g20590 Ma03_g20490 Ma04_g08800 Ma04_g34520 Ma04_g34590 Ma05_g00730 Ma05_g17370 Ma05_g18590 Ma05_g23990 Ma05_g28390 Ma06_g14780 Ma07_g00540 Ma07_g05560 Ma07_g13530 Ma07_g17510 Ma07_g17520 Ma08_g30940 Ma09_g00080 Ma09_g07480
Ma09_g17210 Ma09_g30540 Ma10_g15670 Ma11_g17110 Ma11_g24680 mito3_g00110

Cellular respiration > oxidative phosphorylation > cytochrome c (12):
Ma05_g01320 Ma05_g12230 Ma05_g18530 Ma05_g23330 Ma06_g07430 Ma06_g19810 Ma07_g24990 Ma10_g04740 Ma11_g17880 mito4_g00020 mito4_g00080 mito6_g00010

Cellular respiration > oxidative phosphorylation > cytochrome c oxidase complex (28):
Ma01_g06140, Ma01_g20870, Ma02_g08660, Ma03_g04020, Ma03_g04720, Ma03_g32760, Ma04_g09480, Ma05_g08470, Ma06_g03740, Ma06_g33610, Ma06_g38410, Ma07_g09770, Ma07_g11520, Ma07_g13040, Ma08_g10370, Ma08_g11630, Ma08_g17360, Ma08_g31210, Ma09_g05230, Ma09_g29220, Ma10_g27020, Ma10_g30750, Ma11_g03190, Ma11_g04840, Ma11_g14550,
Ma11_g19110, mito11_g00080, mito3_g00150

Cellular respiration > oxidative phosphorylation > ATP synthase complex (29):
Ma05_g08920 Ma01_g06470 Ma05_g12410 Ma02_g20920 Ma05_g16030 Ma06_g28290 Ma06_g23250 Ma02_g11150 Ma02_g06940 Ma03_g21700 mito9_g00040 Ma07_g09600 Ma04_g21060 mito3_g00080 Ma09_g05710 Ma09_g06850 Ma09_g22190 Ma03_g30330 Ma01_g07270 Ma10_g02500 Ma10_g27270 Ma10_g12810 Ma05_g05870 Ma09_g19700 Ma01_g09210
Ma00_g04020 mito3_g00190 Ma03_g21780 mito11_g00040
